Organism: Sequoiadendron giganteum
Source: MapMan bin assignment (PLAZA 5.0)

Genes assigned to this bin (1):
- SEGI_38787

MapMan bin: Cellular respiration > tricarboxylic acid cycle > aconitase
Identifier: 2.3.2
Parent bin: Cellular respiration > tricarboxylic acid cycle
